Organism: Corynebacterium crudilactis. Proteins placed by automatic annotation (unreviewed entries).

Sub-pathway: isopentenyl diphosphate from 1-deoxy-D-xylulose 5-phosphate
Step 1 of 6: 1-deoxy-D-xylulose-5-phosphate reductoisomerase (EC 1.1.1.267). Genes: dxr (ccrud_08770, A0A172QUA8)
  2-C-methyl-D-erythritol 4-phosphate + NADP(+) = 1-deoxy-D-xylulose 5-phosphate + NADPH + H(+) [RHEA:13717]
Step 2 of 6: 2-C-methyl-D-erythritol 4-phosphate cytidylyltransferase (EC 2.7.7.60). Genes: ispD (ccrud_11985, A0A172QVU4)
  2-C-methyl-D-erythritol 4-phosphate + CTP + H(+) = 4-CDP-2-C-methyl-D-erythritol + diphosphate [RHEA:13429]
Step 3 of 6: 4-(cytidine 5'-diphospho)-2-C-methyl-D-erythritol kinase (EC 2.7.1.148). Genes: ispE (ccrud_04505, A0A172QS99)
  4-CDP-2-C-methyl-D-erythritol + ATP = 4-CDP-2-C-methyl-D-erythritol 2-phosphate + ADP + H(+) [RHEA:18437]
Step 4 of 6: 2-C-methyl-D-erythritol 2,4-cyclodiphosphate synthase (EC 4.6.1.12). Genes: ispF (ccrud_11980, A0A172QVV8)
  4-CDP-2-C-methyl-D-erythritol 2-phosphate = 2-C-methyl-D-erythritol 2,4-cyclic diphosphate + CMP [RHEA:23864]
Step 5 of 6: (E)-4-hydroxy-3-methylbut-2-enyl-diphosphate synthase (flavodoxin) (EC 1.17.7.3). Genes: ispG (ccrud_08760, A0A172QU96)
  (2E)-4-hydroxy-3-methylbut-2-enyl diphosphate + oxidized [flavodoxin] + H2O + 2 H(+) = 2-C-methyl-D-erythritol 2,4-cyclic diphosphate + reduced [flavodoxin] [RHEA:43604]
Step 6 of 6: 4-hydroxy-3-methylbut-2-enyl diphosphate reductase (EC 1.17.7.4). Genes: ispH (ccrud_05015, A0A172QSH1)
  isopentenyl diphosphate + 2 oxidized [2Fe-2S]-[ferredoxin] + H2O = (2E)-4-hydroxy-3-methylbut-2-enyl diphosphate + 2 reduced [2Fe-2S]-[ferredoxin] + 2 H(+) [RHEA:24488]
  dimethylallyl diphosphate + 2 oxidized [2Fe-2S]-[ferredoxin] + H2O = (2E)-4-hydroxy-3-methylbut-2-enyl diphosphate + 2 reduced [2Fe-2S]-[ferredoxin] + 2 H(+) [RHEA:24825]

Pathway: isopentenyl diphosphate biosynthesis via DXP pathway (isoprenoid biosynthesis) in Corynebacterium crudilactis.
